Pathway: Fatty acid biosynthesis - Staphylococcus gallinarum
KEGG pathway sgai00061
Organism: Staphylococcus gallinarum (Prokaryotes > Bacteria > Bacilli > Staphylococcus)
The steps and any description are KEGG's general ones. This genome's genes are matched to them by orthology.
Class: Metabolism > Lipid metabolism

Fatty acid biosynthesis, elongation (module M00083, complete in this genome):
Step 1: Acetyl-[acyl-carrier protein] + Malonyl-[acyl-carrier protein] => Acetoacetyl-[acp]. Acetyl-[acyl-carrier protein] + Malonyl-[acyl-carrier protein] <=> Acetoacetyl-[acp] + CO2 + Acyl-carrier protein (R04355, EC 2.3.1.179). Catalysed by 3-oxoacyl-[acyl-carrier-protein] synthase II: fabF (K3U27_02550).
Step 2: Acetoacetyl-[acp] <=> (3R)-3-Hydroxybutanoyl-[acyl-carrier protein]. (3R)-3-Hydroxybutanoyl-[acyl-carrier protein] + NADP+ <=> Acetoacetyl-[acp] + NADPH + H+ (R04533, EC 1.1.1.100). Catalysed by 3-oxoacyl-[acyl-carrier protein] reductase: fabG (K3U27_03675), K3U27_03715, K3U27_03935.
Step 3: (3R)-3-Hydroxybutanoyl-[acyl-carrier protein] <=> But-2-enoyl-[acyl-carrier protein]. (3R)-3-Hydroxybutanoyl-[acyl-carrier protein] <=> But-2-enoyl-[acyl-carrier protein] + H2O (R04428, EC 4.2.1.59). Catalysed by 3-hydroxyacyl-[acyl-carrier-protein] dehydratase: fabZ (K3U27_12985).
Step 4: But-2-enoyl-[acyl-carrier protein] <=> Butyryl-[acp]. Butyryl-[acp] + NAD+ <=> But-2-enoyl-[acyl-carrier protein] + NADH + H+ (R04429, EC 1.3.1.9). Catalysed by enoyl-[acyl-carrier protein] reductase I: fabI (K3U27_02660). Alternatively: Butyryl-[acp] + NADP+ <=> But-2-enoyl-[acyl-carrier protein] + NADPH + H+ (R04430, EC 1.3.1.10). Catalysed by enoyl-[acyl-carrier protein] reductase I: fabI.
Step 5: Butyryl-[acp] + Malonyl-[acyl-carrier protein] => 3-Oxohexanoyl-[acp]. Butyryl-[acp] + Malonyl-[acyl-carrier protein] <=> 3-Oxohexanoyl-[acp] + CO2 + Acyl-carrier protein (R04952, EC 2.3.1.179). Catalysed by 3-oxoacyl-[acyl-carrier-protein] synthase II: fabF.
Step 6: 3-Oxohexanoyl-[acp] <=> (3R)-3-Hydroxyhexanoyl-[acyl-carrier protein]. (3R)-3-Hydroxyhexanoyl-[acyl-carrier protein] + NADP+ <=> 3-Oxohexanoyl-[acp] + NADPH + H+ (R04953, EC 1.1.1.100). Catalysed by 3-oxoacyl-[acyl-carrier protein] reductase: fabG, K3U27_03715, K3U27_03935.
Step 7: (3R)-3-Hydroxyhexanoyl-[acyl-carrier protein] <=> trans-Hex-2-enoyl-[acp]. (3R)-3-Hydroxyhexanoyl-[acyl-carrier protein] <=> trans-Hex-2-enoyl-[acp] + H2O (R04954, EC 4.2.1.59). Catalysed by 3-hydroxyacyl-[acyl-carrier-protein] dehydratase: fabZ.
Step 8: trans-Hex-2-enoyl-[acp] <=> Hexanoyl-[acp]. Hexanoyl-[acp] + NAD+ <=> trans-Hex-2-enoyl-[acp] + NADH + H+ (R04955, EC 1.3.1.9). Catalysed by enoyl-[acyl-carrier protein] reductase I: fabI. Alternatively: Hexanoyl-[acp] + NADP+ <=> trans-Hex-2-enoyl-[acp] + NADPH + H+ (R04956, EC 1.3.1.10). Catalysed by enoyl-[acyl-carrier protein] reductase I: fabI.
Step 9: Hexanoyl-[acp] + Malonyl-[acyl-carrier protein] => 3-Oxooctanoyl-[acp]. Hexanoyl-[acp] + Malonyl-[acyl-carrier protein] <=> 3-Oxooctanoyl-[acp] + CO2 + Acyl-carrier protein (R04957, EC 2.3.1.179). Catalysed by 3-oxoacyl-[acyl-carrier-protein] synthase II: fabF.
Step 10: 3-Oxooctanoyl-[acp] <=> (3R)-3-Hydroxyoctanoyl-[acyl-carrier protein]. (3R)-3-Hydroxyoctanoyl-[acyl-carrier protein] + NADP+ <=> 3-Oxooctanoyl-[acp] + NADPH + H+ (R04536, EC 1.1.1.100). Catalysed by 3-oxoacyl-[acyl-carrier protein] reductase: fabG, K3U27_03715, K3U27_03935.
Step 11: (3R)-3-Hydroxyoctanoyl-[acyl-carrier protein] <=> trans-Oct-2-enoyl-[acp]. (3R)-3-Hydroxyoctanoyl-[acyl-carrier protein] <=> trans-Oct-2-enoyl-[acp] + H2O (R04537, EC 4.2.1.59). Catalysed by 3-hydroxyacyl-[acyl-carrier-protein] dehydratase: fabZ.
Step 12: trans-Oct-2-enoyl-[acp] <=> Octanoyl-[acp]. Octanoyl-[acp] + NAD+ <=> trans-Oct-2-enoyl-[acp] + NADH + H+ (R04958, EC 1.3.1.9). Catalysed by enoyl-[acyl-carrier protein] reductase I: fabI. Alternatively: Octanoyl-[acp] + NADP+ <=> trans-Oct-2-enoyl-[acp] + NADPH + H+ (R04959, EC 1.3.1.10). Catalysed by enoyl-[acyl-carrier protein] reductase I: fabI.
Step 13: Octanoyl-[acp] + Malonyl-[acyl-carrier protein] => 3-Oxodecanoyl-[acp]. Octanoyl-[acp] + Malonyl-[acyl-carrier protein] <=> 3-Oxodecanoyl-[acp] + CO2 + Acyl-carrier protein (R04960, EC 2.3.1.179). Catalysed by 3-oxoacyl-[acyl-carrier-protein] synthase II: fabF.
Step 14: 3-Oxodecanoyl-[acp] <=> (3R)-3-Hydroxydecanoyl-[acyl-carrier protein]. (3R)-3-Hydroxydecanoyl-[acyl-carrier protein] + NADP+ <=> 3-Oxodecanoyl-[acp] + NADPH (R04534, EC 1.1.1.100). Catalysed by 3-oxoacyl-[acyl-carrier protein] reductase: fabG, K3U27_03715, K3U27_03935.
Step 15: (3R)-3-Hydroxydecanoyl-[acyl-carrier protein] <=> trans-Dec-2-enoyl-[acp]. (3R)-3-Hydroxydecanoyl-[acyl-carrier protein] <=> trans-Dec-2-enoyl-[acp] + H2O (R04535, EC 4.2.1.59). Catalysed by 3-hydroxyacyl-[acyl-carrier-protein] dehydratase: fabZ.
Step 16: trans-Dec-2-enoyl-[acp] <=> Decanoyl-[acp]. Decanoyl-[acp] + NAD+ <=> trans-Dec-2-enoyl-[acp] + NADH + H+ (R04961, EC 1.3.1.9). Catalysed by enoyl-[acyl-carrier protein] reductase I: fabI. Alternatively: Decanoyl-[acp] + NADP+ <=> trans-Dec-2-enoyl-[acp] + NADPH + H+ (R04962, EC 1.3.1.10). Catalysed by enoyl-[acyl-carrier protein] reductase I: fabI.
Step 17: Decanoyl-[acp] + Malonyl-[acyl-carrier protein] => 3-Oxododecanoyl-[acp]. Decanoyl-[acp] + Malonyl-[acyl-carrier protein] <=> 3-Oxododecanoyl-[acp] + CO2 + Acyl-carrier protein (R04963, EC 2.3.1.179). Catalysed by 3-oxoacyl-[acyl-carrier-protein] synthase II: fabF.
Step 18: 3-Oxododecanoyl-[acp] <=> (3R)-3-Hydroxydodecanoyl-[acyl-carrier protein]. (3R)-3-Hydroxydodecanoyl-[acyl-carrier protein] + NADP+ <=> 3-Oxododecanoyl-[acp] + NADPH + H+ (R04964, EC 1.1.1.100). Catalysed by 3-oxoacyl-[acyl-carrier protein] reductase: fabG, K3U27_03715, K3U27_03935.
Step 19: (3R)-3-Hydroxydodecanoyl-[acyl-carrier protein] <=> trans-Dodec-2-enoyl-[acp]. (3R)-3-Hydroxydodecanoyl-[acyl-carrier protein] <=> trans-Dodec-2-enoyl-[acp] + H2O (R04965, EC 4.2.1.59). Catalysed by 3-hydroxyacyl-[acyl-carrier-protein] dehydratase: fabZ.
Step 20: trans-Dodec-2-enoyl-[acp] <=> Dodecanoyl-[acyl-carrier protein]. Dodecanoyl-[acyl-carrier protein] + NAD+ <=> trans-Dodec-2-enoyl-[acp] + NADH + H+ (R04724, EC 1.3.1.9). Catalysed by enoyl-[acyl-carrier protein] reductase I: fabI. Alternatively: Dodecanoyl-[acyl-carrier protein] + NADP+ <=> trans-Dodec-2-enoyl-[acp] + NADPH + H+ (R04725, EC 1.3.1.10). Catalysed by enoyl-[acyl-carrier protein] reductase I: fabI.
Step 21: Dodecanoyl-[acyl-carrier protein] + Malonyl-[acyl-carrier protein] => 3-Oxotetradecanoyl-[acp]. Dodecanoyl-[acyl-carrier protein] + Malonyl-[acyl-carrier protein] <=> 3-Oxotetradecanoyl-[acp] + CO2 + Acyl-carrier protein (R04726, EC 2.3.1.179). Catalysed by 3-oxoacyl-[acyl-carrier-protein] synthase II: fabF.
Step 22: 3-Oxotetradecanoyl-[acp] <=> (3R)-3-Hydroxytetradecanoyl-[acyl-carrier protein]. (3R)-3-Hydroxytetradecanoyl-[acyl-carrier protein] + NADP+ <=> 3-Oxotetradecanoyl-[acp] + NADPH + H+ (R04566, EC 1.1.1.100). Catalysed by 3-oxoacyl-[acyl-carrier protein] reductase: fabG, K3U27_03715, K3U27_03935.
Step 23: (3R)-3-Hydroxytetradecanoyl-[acyl-carrier protein] <=> trans-Tetradec-2-enoyl-[acp]. (3R)-3-Hydroxytetradecanoyl-[acyl-carrier protein] <=> trans-Tetradec-2-enoyl-[acp] + H2O (R04568, EC 4.2.1.59). Catalysed by 3-hydroxyacyl-[acyl-carrier-protein] dehydratase: fabZ.
Step 24: trans-Tetradec-2-enoyl-[acp] <=> Tetradecanoyl-[acp]. Tetradecanoyl-[acp] + NAD+ <=> trans-Tetradec-2-enoyl-[acp] + NADH + H+ (R04966, EC 1.3.1.9). Catalysed by enoyl-[acyl-carrier protein] reductase I: fabI. Alternatively: Tetradecanoyl-[acp] + NADP+ <=> trans-Tetradec-2-enoyl-[acp] + NADPH + H+ (R04967, EC 1.3.1.10). Catalysed by enoyl-[acyl-carrier protein] reductase I: fabI.
Step 25: Tetradecanoyl-[acp] + Malonyl-[acyl-carrier protein] => 3-Oxohexadecanoyl-[acp]. Tetradecanoyl-[acp] + Malonyl-[acyl-carrier protein] <=> 3-Oxohexadecanoyl-[acp] + CO2 + Acyl-carrier protein (R04968, EC 2.3.1.179). Catalysed by 3-oxoacyl-[acyl-carrier-protein] synthase II: fabF.
Step 26: 3-Oxohexadecanoyl-[acp] <=> (3R)-3-Hydroxypalmitoyl-[acyl-carrier protein]. (3R)-3-Hydroxypalmitoyl-[acyl-carrier protein] + NADP+ <=> 3-Oxohexadecanoyl-[acp] + NADPH + H+ (R04543, EC 1.1.1.100). Catalysed by 3-oxoacyl-[acyl-carrier protein] reductase: fabG, K3U27_03715, K3U27_03935.
Step 27: (3R)-3-Hydroxypalmitoyl-[acyl-carrier protein] <=> trans-Hexadec-2-enoyl-[acp]. (3R)-3-Hydroxypalmitoyl-[acyl-carrier protein] <=> trans-Hexadec-2-enoyl-[acp] + H2O (R04544, EC 4.2.1.59). Catalysed by 3-hydroxyacyl-[acyl-carrier-protein] dehydratase: fabZ.
Step 28: trans-Hexadec-2-enoyl-[acp] <=> Hexadecanoyl-[acp]. Hexadecanoyl-[acp] + NAD+ <=> trans-Hexadec-2-enoyl-[acp] + NADH + H+ (R04969, EC 1.3.1.9). Catalysed by enoyl-[acyl-carrier protein] reductase I: fabI. Alternatively: Hexadecanoyl-[acp] + NADP+ <=> trans-Hexadec-2-enoyl-[acp] + NADPH + H+ (R04970, EC 1.3.1.10). Catalysed by enoyl-[acyl-carrier protein] reductase I: fabI.

Fatty acid biosynthesis, initiation (module M00082, complete in this genome):
Step 1: Acetyl-CoA <=> Malonyl-CoA. ATP + Acetyl-CoA + HCO3- <=> ADP + Orthophosphate + Malonyl-CoA (R00742, EC 6.4.1.2). Catalysed by acetyl-CoA carboxylase, biotin carboxylase subunit: accC (K3U27_05115), K3U27_05485; acetyl-CoA carboxylase carboxyl transferase subunit alpha: K3U27_06025; acetyl-CoA carboxylase carboxyl transferase subunit beta: accD (K3U27_06030); acetyl-CoA carboxylase biotin carboxyl carrier protein: accB (K3U27_05120), K3U27_05490.
Step 2: Malonyl-CoA => Malonyl-[acyl-carrier protein]. Malonyl-CoA + Acyl-carrier protein <=> CoA + Malonyl-[acyl-carrier protein] (R01626, EC 2.3.1.39). Catalysed by [acyl-carrier-protein] S-malonyltransferase: fabD (K3U27_03670).
Step 3: From the substrate of step 1: Acetyl-CoA => Acetyl-[acyl-carrier protein]. Reaction R01624. No gene is listed for this step.
Step 4: Acetyl-[acyl-carrier protein] + Malonyl-[acyl-carrier protein] => Acetoacetyl-[acp]. Reaction R04355 (fabF), as in step 1 of module M00083.
Alternative to steps 3-4: Acetyl-CoA + Malonyl-[acyl-carrier protein] => Acetoacetyl-[acp]. Acetyl-CoA + Malonyl-[acyl-carrier protein] <=> Acetoacetyl-[acp] + CoA + CO2 (R10707, EC 2.3.1.180). Catalysed by 3-oxoacyl-[acyl-carrier-protein] synthase III: K3U27_02545, K3U27_05840.

Further reactions:
Hexadecanoic acid => Palmitoyl-CoA. ATP + Hexadecanoic acid + CoA <=> AMP + Palmitoyl-CoA + Diphosphate (R01280, EC 6.2.1.3). Catalysed by long-chain-fatty-acid---CoA ligase: K3U27_00575, K3U27_11530.
Acyl-[acyl-carrier protein] + Malonyl-[acyl-carrier protein] => 3-Oxoacyl-[acyl-carrier protein]. Acyl-[acyl-carrier protein] + Malonyl-[acyl-carrier protein] <=> 3-Oxoacyl-[acyl-carrier protein] + CO2 + Acyl-carrier protein (R02768, EC 2.3.1.179). Catalysed by 3-oxoacyl-[acyl-carrier-protein] synthase II: fabF.
3-Oxoacyl-[acyl-carrier protein] <=> (3R)-3-Hydroxyacyl-[acyl-carrier protein]. (3R)-3-Hydroxyacyl-[acyl-carrier protein] + NADP+ <=> 3-Oxoacyl-[acyl-carrier protein] + NADPH + H+ (R02767, EC 1.1.1.100). Catalysed by 3-oxoacyl-[acyl-carrier protein] reductase: fabG, K3U27_03715, K3U27_03935.
(3R)-3-Hydroxyacyl-[acyl-carrier protein] <=> trans-2,3-Dehydroacyl-[acyl-carrier protein]. (3R)-3-Hydroxyacyl-[acyl-carrier protein] <=> trans-2,3-Dehydroacyl-[acyl-carrier protein] + H2O (R10208, EC 4.2.1.59). Catalysed by 3-hydroxyacyl-[acyl-carrier-protein] dehydratase: fabZ.
trans-2,3-Dehydroacyl-[acyl-carrier protein] <=> Acyl-[acyl-carrier protein]. Acyl-[acyl-carrier protein] + NAD+ <=> trans-2,3-Dehydroacyl-[acyl-carrier protein] + NADH + H+ (R01403, EC 1.3.1.9). Catalysed by enoyl-[acyl-carrier protein] reductase I: fabI.
trans-2,3-Dehydroacyl-[acyl-carrier protein] <=> Acyl-[acyl-carrier protein]. Acyl-[acyl-carrier protein] + NADP+ <=> trans-2,3-Dehydroacyl-[acyl-carrier protein] + NADPH + H+ (R01404, EC 1.3.1.10). Catalysed by enoyl-[acyl-carrier protein] reductase I: fabI.
Hexadecanoyl-[acp] + Malonyl-[acyl-carrier protein] => 3-Oxostearoyl-[acp]. Hexadecanoyl-[acp] + Malonyl-[acyl-carrier protein] <=> 3-Oxostearoyl-[acp] + Acyl-carrier protein + CO2 (R07762, EC 2.3.1.179). Catalysed by 3-oxoacyl-[acyl-carrier-protein] synthase II: fabF.
3-Oxostearoyl-[acp] <=> (3R)-3-Hydroxyoctadecanoyl-[acyl-carrier protein]. 3-Oxostearoyl-[acp] + NADPH + H+ <=> (3R)-3-Hydroxyoctadecanoyl-[acyl-carrier protein] + NADP+ (R07763, EC 1.1.1.100). Catalysed by 3-oxoacyl-[acyl-carrier protein] reductase: fabG, K3U27_03715, K3U27_03935.
(3R)-3-Hydroxyoctadecanoyl-[acyl-carrier protein] <=> (2E)-Octadecenoyl-[acp]. (3R)-3-Hydroxyoctadecanoyl-[acyl-carrier protein] <=> (2E)-Octadecenoyl-[acp] + H2O (R07764, EC 2.3.1.-, 4.2.1.-). Catalysed by 3-hydroxyacyl-[acyl-carrier-protein] dehydratase: fabZ.
(2E)-Octadecenoyl-[acp] <=> Octadecanoyl-[acyl-carrier protein]. (2E)-Octadecenoyl-[acp] + NADH + H+ <=> Octadecanoyl-[acyl-carrier protein] + NAD+ (R07765, EC 1.3.1.9). Catalysed by enoyl-[acyl-carrier protein] reductase I: fabI.
Long-chain fatty acid => Long-chain acyl-CoA. ATP + Long-chain fatty acid + CoA <=> AMP + Diphosphate + Long-chain acyl-CoA (R00390, EC 6.2.1.3). Catalysed by long-chain-fatty-acid---CoA ligase: K3U27_00575, K3U27_11530.

Compounds on the reference map, across all species:
Acetyl-CoA; Malonyl-CoA; Palmitoyl-CoA; Acyl-[acyl-carrier protein]; Acyl-carrier protein; Hexadecanoic acid; Malonate; Long-chain fatty acid; 3-Oxoacyl-[acyl-carrier protein]; trans-2,3-Dehydroacyl-[acyl-carrier protein]; (9Z)-Octadecenoic acid; Oleoyl-[acyl-carrier protein]; Malonyl-[acyl-carrier protein]; (3R)-3-Hydroxyacyl-[acyl-carrier protein]; Octadecanoic acid; Decanoic acid; Dodecanoic acid; Long-chain acyl-CoA; Acetyl-[acyl-carrier protein]; Octadecanoyl-[acyl-carrier protein]; cis-Dec-3-enoyl-[acp]; But-2-enoyl-[acyl-carrier protein]; (3R)-3-Hydroxybutanoyl-[acyl-carrier protein]; (3R)-3-Hydroxydecanoyl-[acyl-carrier protein]; (3R)-3-Hydroxyoctanoyl-[acyl-carrier protein]; (3R)-3-Hydroxypalmitoyl-[acyl-carrier protein]; (3R)-3-Hydroxytetradecanoyl-[acyl-carrier protein]; Dodecanoyl-[acyl-carrier protein]; Acetoacetyl-[acp]; Butyryl-[acp]; 3-Oxohexanoyl-[acp]; (3R)-3-Hydroxyhexanoyl-[acyl-carrier protein]; trans-Hex-2-enoyl-[acp]; Hexanoyl-[acp]; 3-Oxooctanoyl-[acp]; trans-Oct-2-enoyl-[acp]; Octanoyl-[acp]; 3-Oxodecanoyl-[acp]; trans-Dec-2-enoyl-[acp]; Decanoyl-[acp]; 3-Oxododecanoyl-[acp]; (3R)-3-Hydroxydodecanoyl-[acyl-carrier protein]; trans-Dodec-2-enoyl-[acp]; 3-Oxotetradecanoyl-[acp]; trans-Tetradec-2-enoyl-[acp]; Tetradecanoyl-[acp]; 3-Oxohexadecanoyl-[acp]; trans-Hexadec-2-enoyl-[acp]; Hexadecanoyl-[acp]; Octanoic acid; Tetradecanoic acid; (9Z)-Hexadecenoic acid; 3-Oxostearoyl-[acp]; (3R)-3-Hydroxyoctadecanoyl-[acyl-carrier protein]; (2E)-Octadecenoyl-[acp]; Hexadecenoyl-[acyl-carrier protein]; Long-chain acyl-[acyl-carrier protein]; n-7 Unsaturated acyl-[acyl-carrier protein]

Modules complete in this genome:
beta-Oxidation, acyl-CoA synthesis (M00086)
Fatty acid biosynthesis, initiation (M00082)
Fatty acid biosynthesis, elongation (M00083)

Related pathways:
Citrate cycle (TCA cycle); Fatty acid degradation; Mycolic acid biosynthesis; beta-Alanine metabolism; Glycerolipid metabolism; Glycerophospholipid metabolism; Pyruvate metabolism; Lipoic acid metabolism
